L-tyrosine biosynthesis in Heliomicrobium undosum

Class: Amino-acid biosynthesis. Proteins placed by automatic annotation (unreviewed entries).

Sub-pathway: (4-hydroxyphenyl)pyruvate from prephenate (NAD(+) route)
Step 1 of 1: prephenate dehydrogenase (EC 1.3.1.12). Genes: GTO91_00195 (A0A845KXV9)
  prephenate + NAD(+) = 3-(4-hydroxyphenyl)pyruvate + CO2 + NADH [RHEA:13869]
